Pathway: Cationic antimicrobial peptide (CAMP) resistance - Pseudovibrio sp. FO-BEG1
KEGG pathway psf01503
Organism: Pseudovibrio sp. FO-BEG1 (Prokaryotes > Bacteria > Alphaproteobacteria > Pseudovibrio)
The steps and any description are KEGG's general ones. This genome's genes are matched to them by orthology.
Class: Human Diseases > Drug resistance: antimicrobial

Cationic antimicrobial peptides (CAMPs) play an important role in host defense against microbial infection and are key components of the innate immune response. These are found among all classes of life ranging from prokaryotes to humans. In addition to the natural peptides, thousands of synthetic variants have been produced. CAMPs weaken the integrity of the bacterial inner and outer membranes and subsequently kill bacterial cells. On the other hand, bacteria have developed a number of mechanisms against CAMPs. These resistance mechanisms include decreased affinity to CAMPs by substitution of anionic cell surface constituents with cationic molecules; biosynthesis and crosslinking of cell envelope components; external trapping mechanisms that bind or neutralize the CAMPs by direct secretion of proteins, or the release of CAMPs binding molecules from the host cell surface; membrane efflux pumps; and production of peptidases.

Interactions and regulation (reference wiring, genes placed by orthology):
Key: -> activation, -| inhibition, => induced expression, =| repressed expression, --- binding, -+- dissociation, ..> indirect effect, -/- lost interaction, ... state change.
PSE_0869 [prtC]/PSE_2221 [prtC]/PSE_4352 [prtC] -| LL-37
PSE_0852 [acrA]/PSE_1277 [acrA]/PSE_2678 [acrA] --- PSE_1278 [acrB]/PSE_2679 [acrB]
the complex of PSE_0852 [acrA]/PSE_1277 [acrA]/PSE_2678 [acrA] + PSE_1278 [acrB]/PSE_2679 [acrB] --- PSE_3486 [tolC]
PSE_3400 [lpxA] -> KDO2-lipid A

Genes:
PSE_0869: Serralysin [K01406; EC 3.4.24.40]
PSE_2221: Secreted alkaline metalloproteinase [K01406; EC 3.4.24.40]
PSE_4352: Hemolysin-type calcium-binding region [K01406; EC 3.4.24.40]
PSE_3472: N-acetylmuramoyl-L-alanine amidase, family 3 [K01448; EC 3.5.1.28]
PSE_1466: ErfK/YbiS/YcfS/YnhG family protein [K19236]
PSE_2677: ErfK/YbiS/YcfS/YnhG family protein [K19236]
degP (PSE_2484): Serine protease [K04771; EC 3.4.21.107]
PSE_4228: Trypsin-like serine protease [K04771; EC 3.4.21.107]
PSE_0852: Secretion protein HlyD [K03585]
PSE_1277: efflux transporter, RND family, MFP subunit [K03585]
PSE_2678: Secretion protein HlyD [K03585]
PSE_1278: Acriflavin resistance protein [K18138]
PSE_2679: RND family efflux transporter [K18138]
PSE_3486: type I secretion outer membrane protein, TolC family [K12340]
PSE_3400: UDP-N-acetylglucosamine acyltransferase [K00677; EC 2.3.1.129]
